Cysteine and methionine metabolism - Kitasatospora dryopteridis KL5
KEGG pathway kdr00270
Organism: Kitasatospora dryopteridis KL5 (Prokaryotes > Bacteria > Actinomycetota > Kitasatosporales)
Derived from the reference map by orthology, which does not show that the pathway is active here.
Only part of this genome's gene assignments is listed here.
Class: Metabolism > Amino acid metabolism

[Reactions]
* L-Methionine => S-Adenosyl-L-methionine. Orthophosphate + Diphosphate + S-Adenosyl-L-methionine <=> ATP + L-Methionine + H2O (R00177, EC 2.5.1.6). Catalysed by S-adenosylmethionine synthetase: metK (ACQ614_30610).
* L-Homocysteine => L-Methionine. S-Methyl-L-methionine + L-Homocysteine <=> 2 L-Methionine (R11063, EC 2.1.1.10). Catalysed by homocysteine S-methyltransferase: mmuM (ACQ614_07195).
* (S)-2-Aminobutanoate => gamma-L-Glutamyl-L-2-aminobutyrate. ATP + L-Glutamate + (S)-2-Aminobutanoate <=> ADP + Orthophosphate + gamma-L-Glutamyl-L-2-aminobutyrate (R10993, EC 6.3.2.2). Catalysed by glutamate---cysteine ligase: egtA (ACQ614_29110).
